One subsystem of EMBL GEMs Lunatimonas lonarensis AK24, a genome-scale metabolic model of Lunatimonas lonarensis AK24: 86 reactions and 30 genes.
The model file names no subsystems; reactions are grouped by the subsystem or pathway that their identifiers have in BiGG, VMH, KEGG or MetaCyc, so a group may be only a fragment of its pathway.

- 1,2-Diacyl-sn-glycerol (dioctadec-11-enoyl, n-C18:1) [periplasm] => 1,2-Diacyl-sn-glycerol (dioctadec-11-enoyl, n-C18:1) [cytosol]. 1,2 diacylglycerol transport via flipping (periplasm to cytoplasm, n-C18:1), no gene assigned.
- H+ [periplasm] + 2-Dehydro-D-gluconate [periplasm] => H+ [cytosol] + 2-Dehydro-D-gluconate [cytosol]. 2DHGLCNkt tpp, no gene assigned.
- H+ [periplasm] + 3,4-Dihydroxybenzoate [periplasm] <=> H+ [cytosol] + 3,4-Dihydroxybenzoate [cytosol]. 3,4DHBZ1t LPAREN pp RPAREN, encoded by WP_035806013.1.
- H+ [periplasm] + 3-Methylbutanoic acid [periplasm] => H+ [cytosol] + 3-Methylbutanoic acid [cytosol]. H+/Isovalerate symport (periplasm), encoded by WP_010856804.1.
- Sodium [periplasm] + 3-Methylbutanoic acid [periplasm] => Sodium [cytosol] + 3-Methylbutanoic acid [cytosol]. Na+/Isovalerate symport (periplasm), encoded by WP_010856804.1.
- H+ [periplasm] + 3-Oxoadipate [periplasm] <=> H+ [cytosol] + 3-Oxoadipate [cytosol]. 3OXOADPt LPAREN pp RPAREN, no gene assigned.
- H+ [periplasm] + 4-Hydroxybenzaldehyde [periplasm] => H+ [cytosol] + 4-Hydroxybenzaldehyde [cytosol]. 4-hydroxybenzoaldehyde transport in via proton symport  (periplasm), no gene assigned.
- H+ [periplasm] + 4-Hydroxyphenylacetate [periplasm] => H+ [cytosol] + 4-Hydroxyphenylacetate [cytosol]. 4 hydroxyphenylacetate transport in via proton symport periplasm, no gene assigned.
- 5-Dehydro-D-gluconate [periplasm] + H+ [periplasm] <=> 5-Dehydro-D-gluconate [cytosol] + H+ [cytosol]. 5-Dehydro-D-gluconate transport via proton symport, reversible (periplasm), encoded by WP_010854813.1.
- Acetate [periplasm] + H+ [periplasm] <=> Acetate [cytosol] + H+ [cytosol]. Acetate reversible transport via proton symport (periplasm), encoded by WP_010856804.1.
- Acetate [periplasm] + Sodium [periplasm] <=> Acetate [cytosol] + Sodium [cytosol]. Na+/Acetate symport (periplasm), encoded by WP_010856804.1.
- L-Aspartate [periplasm] + H+ [periplasm] => L-Aspartate [cytosol] + H+ [cytosol]. L-aspartate transport in via proton symport (periplasm), encoded by WP_010852933.1.
- H+ [periplasm] + Butanol [periplasm] <=> H+ [cytosol] + Butanol [cytosol]. Butanol transport via proton symport (periplasm), no gene assigned.
- Butyrate (n-C4:0) [periplasm] + H+ [periplasm] <=> Butyrate (n-C4:0) [cytosol] + H+ [cytosol]. Butyrate transport via proton symport, reversible (periplasm), encoded by WP_010856804.1.
- Butyrate (n-C4:0) [periplasm] + Sodium [periplasm] => Butyrate (n-C4:0) [cytosol] + Sodium [cytosol]. Butyrate transport via sodium symport (periplasm), encoded by WP_010856804.1.
- H+ [periplasm] + Benzaldehyde [periplasm] => H+ [cytosol] + Benzaldehyde [cytosol]. Benzaldehyde transport in via proton symport (periplasm), no gene assigned.
- CO2 [periplasm] <=> CO2 [cytosol]. CO2 transporter via diffusion (periplasm), spontaneous (no gene).
- D-Alanine [periplasm] + H+ [periplasm] => D-Alanine [cytosol] + H+ [cytosol]. D-alanine transport in via proton symport (periplasm), no gene assigned.
- H+ [periplasm] + D Arabinose [cytosol] => H+ [cytosol] + D Arabinose [periplasm]. D-arabinose transport via proton antiport (periplasm), encoded by WP_010855208.1.
- Ethanol [periplasm] + H+ [periplasm] => Ethanol [cytosol] + H+ [cytosol]. Ethanol reversible transport via proton symport (periplasm), no gene assigned.
- Ethanol [periplasm] <=> Ethanol [cytosol]. Ethanol reversible transport via diffusion (periplasm), spontaneous (no gene).
- ATP [cytosol] + CoA [cytosol] + H+ [periplasm] + Isobutyrate [periplasm] => AMP [cytosol] + H+ [cytosol] + Diphosphate [cytosol] + Isobutyryl-CoA [cytosol]. Fatty-acid--CoA ligase (isobutanoate transport via vectoral Co-A coupling), no gene assigned.
- GTP [cytosol] + H2O [cytosol] + Fe2+ [periplasm] => Fe2+ [cytosol] + GDP [cytosol] + H+ [cytosol] + Phosphate [cytosol]. Iron (II) transport via ABC system (GTP) (periplasm), encoded by WP_010854418.1.
- GTP [cytosol] + H2O [cytosol] + Fe3+ [periplasm] => Fe3+ [cytosol] + GDP [cytosol] + H+ [cytosol] + Phosphate [cytosol]. Iron (III) transport via ABC system (GTP) (periplasm), encoded by WP_010854418.1.
- L-Fucose [periplasm] + H+ [periplasm] <=> L-Fucose [cytosol] + H+ [cytosol]. L-fucose transport via proton symport (periplasm), encoded by WP_010855694.1.
- ATP [cytosol] + H2O [cytosol] + Sn-Glycero-3-phosphoethanolamine [periplasm] => ADP [cytosol] + Sn-Glycero-3-phosphoethanolamine [cytosol] + H+ [cytosol] + Phosphate [cytosol]. Sn-glycerol-3-phosphoethanolamine transport via ABC system (periplasm), no gene assigned.
- ATP [cytosol] + H2O [cytosol] + Glycerophosphoglycerol [periplasm] => ADP [cytosol] + Glycerophosphoglycerol [cytosol] + H+ [cytosol] + Phosphate [cytosol]. Sn-glycerol-3-phosphoglycerol transport via ABC system (periplasm), no gene assigned.
- D-Galacturonate [periplasm] + H+ [periplasm] <=> D-Galacturonate [cytosol] + H+ [cytosol]. D-galacturonate transport via proton symport, reversible (periplasm), encoded by WP_010853543.1.
- D-Gluconate [periplasm] + H+ [periplasm] <=> D-Gluconate [cytosol] + H+ [cytosol]. D-gluconate transport via proton symport, reversible (periplasm), encoded by WP_010854813.1 or WP_010854926.1 or WP_010855425.1.
- D-Glucose [periplasm] + H+ [periplasm] => D-Glucose [cytosol] + H+ [cytosol]. D-glucose transport in via proton symport (periplasm), encoded by WP_010853636.1.
- D-Glucuronate [periplasm] + H+ [periplasm] <=> D-Glucuronate [cytosol] + H+ [cytosol]. D-glucuronate transport via proton symport, reversible (periplasm), encoded by WP_010853543.1.
- L-Glutamate [periplasm] + H+ [periplasm] <=> L-Glutamate [cytosol] + H+ [cytosol]. L-glutamate transport via proton symport, reversible (periplasm), encoded by WP_010852933.1.
- ATP [cytosol] + H2O [cytosol] + Glycerol 3-phosphate [periplasm] => ADP [cytosol] + Glycerol 3-phosphate [cytosol] + H+ [cytosol] + Phosphate [cytosol]. Sn-Glycerol 3-phosphate transport via ABC system (periplasm) (EC 3.6.3.20), no gene assigned.
- Glycerol [cytosol] <=> Glycerol [periplasm]. Glycerol transport via channel (periplasm), spontaneous (no gene).
- Guanine [periplasm] <=> Guanine [cytosol]. Guanine transport via diffusion (periplasm), no gene assigned.
- H2O [periplasm] <=> H2O [cytosol]. H2O transport via diffusion (periplasm), spontaneous (no gene).
- H2 [periplasm] <=> H2 [cytosol]. Hydrogen transport diffusion (periplasm), spontaneous (no gene).
- H+ [periplasm] + L-Idonate [periplasm] <=> H+ [cytosol] + L-Idonate [cytosol]. L-idonate transport via proton symport, reversible (periplasm) (EC 3.6.3), encoded by WP_010854813.1.
- H+ [periplasm] + L-Isoleucine [periplasm] <=> H+ [cytosol] + L-Isoleucine [cytosol]. L-isoleucine reversible transport via proton symport (periplasm), no gene assigned.
- Myo-Inositol [periplasm] + Sodium [periplasm] => Myo-Inositol [cytosol] + Sodium [cytosol]. Na+/myo-inositol symporter (periplasm), encoded by WP_010855022.1.
- ATP [cytosol] + H2O [cytosol] + KDO(2)-lipid IV(A) [cytosol] => ADP [cytosol] + H+ [cytosol] + Phosphate [cytosol] + KDO(2)-lipid IV(A) [periplasm]. KDO(2)-lipid IV A transport via ABC system (periplasm), encoded by WP_010852475.1 or WP_010856118.1.
- H+ [periplasm] + Melibiose [periplasm] => H+ [cytosol] + Melibiose [cytosol]. Melibiose transport in via symport (periplasm), encoded by WP_035807109.1.
- Methanol [periplasm] <=> Methanol [cytosol]. Methanol reversible transport via diffusion (periplasm), spontaneous (no gene).
- Formate [cytosol] + Oxalate [periplasm] <=> Oxalate [cytosol] + Formate [periplasm]. Oxalate:Formate antiporter (periplasm), no gene assigned.
- ATP [cytosol] + H2O [cytosol] + 1,2-didodecanoyl-sn-glycerol 3-phosphate [cytosol] => ADP [cytosol] + H+ [cytosol] + Phosphate [cytosol] + 1,2-didodecanoyl-sn-glycerol 3-phosphate [periplasm]. Phosphatidate transport via ABC system (n-C12:0, periplasm), encoded by WP_010852475.1 or WP_010856118.1.
- ATP [cytosol] + H2O [cytosol] + 1,2-ditetradecanoyl-sn-glycerol 3-phosphate [cytosol] => ADP [cytosol] + H+ [cytosol] + Phosphate [cytosol] + 1,2-ditetradecanoyl-sn-glycerol 3-phosphate [periplasm]. Phosphatidate transport via ABC system (n-C14:0, periplasm), encoded by WP_010852475.1 or WP_010856118.1.
- ATP [cytosol] + H2O [cytosol] + 1,2-ditetradec-7-enoyl-sn-glycerol 3-phosphate [cytosol] => ADP [cytosol] + H+ [cytosol] + Phosphate [cytosol] + 1,2-ditetradec-7-enoyl-sn-glycerol 3-phosphate [periplasm]. Phosphatidate transport via ABC system (n-C14:1, periplasm), encoded by WP_010852475.1 or WP_010856118.1.
- ATP [cytosol] + H2O [cytosol] + 1,2-dihexadecanoyl-sn-glycerol 3-phosphate [cytosol] => ADP [cytosol] + H+ [cytosol] + Phosphate [cytosol] + 1,2-dihexadecanoyl-sn-glycerol 3-phosphate [periplasm]. Phosphatidate transport via ABC system (n-C16:0, periplasm), encoded by WP_010852475.1 or WP_010856118.1.
- ATP [cytosol] + H2O [cytosol] + 1,2-dihexadec-9-enoyl-sn-glycerol 3-phosphate [cytosol] => ADP [cytosol] + H+ [cytosol] + Phosphate [cytosol] + 1,2-dihexadec-9-enoyl-sn-glycerol 3-phosphate [periplasm]. Phosphatidate transport via ABC system (n-C16:1, periplasm), encoded by WP_010852475.1 or WP_010856118.1.
- ATP [cytosol] + H2O [cytosol] + 1,2-dioctadecanoyl-sn-glycerol 3-phosphate [cytosol] => ADP [cytosol] + H+ [cytosol] + Phosphate [cytosol] + 1,2-dioctadecanoyl-sn-glycerol 3-phosphate [periplasm]. Phosphatidate transport via ABC system (n-C18:0, periplasm), encoded by WP_010852475.1 or WP_010856118.1.
- ATP [cytosol] + H2O [cytosol] + 1,2-dioctadec-11-enoyl-sn-glycerol 3-phosphate [cytosol] => ADP [cytosol] + H+ [cytosol] + Phosphate [cytosol] + 1,2-dioctadec-11-enoyl-sn-glycerol 3-phosphate [periplasm]. Phosphatidate transport via ABC system (n-C18:1, periplasm), encoded by WP_010852475.1 or WP_010856118.1.
- H+ [periplasm] + Phenylacetaldehyde [periplasm] <=> H+ [cytosol] + Phenylacetaldehyde [cytosol]. Phenylacetaldehyde reversible transport via proton symport (periplasm), no gene assigned.
- Sodium [periplasm] + Phenylacetic acid [periplasm] <=> Sodium [cytosol] + Phenylacetic acid [cytosol]. Phenylacetic acid transport via sodium symport MSF, no gene assigned.
- ATP [cytosol] + H2O [cytosol] + Phosphatidylethanolamine (didodecanoyl, n-C12:0) [cytosol] => ADP [cytosol] + H+ [cytosol] + Phosphate [cytosol] + Phosphatidylethanolamine (didodecanoyl, n-C12:0) [periplasm]. Phosphatidylethanolamine transport via ABC system (n-C12:0, periplasm), encoded by WP_010852363.1 or WP_010852475.1 or WP_010856118.1.
- ATP [cytosol] + H2O [cytosol] + Phosphatidylethanolamine (ditetradecanoyl, n-C14:0) [cytosol] => ADP [cytosol] + H+ [cytosol] + Phosphate [cytosol] + Phosphatidylethanolamine (ditetradecanoyl, n-C14:0) [periplasm]. Phosphatidylethanolamine transport via ABC system (n-C14:0, periplasm), encoded by WP_010852475.1 or WP_010856118.1.
- ATP [cytosol] + H2O [cytosol] + Phosphatidylethanolamine (ditetradec-7-enoyl, n-C14:1) [cytosol] => ADP [cytosol] + H+ [cytosol] + Phosphate [cytosol] + Phosphatidylethanolamine (ditetradec-7-enoyl, n-C14:1) [periplasm]. Phosphatidylethanolamine transport via ABC system (n-C14:1, periplasm), encoded by WP_010852475.1 or WP_010856118.1.
- ATP [cytosol] + H2O [cytosol] + Phosphatidylethanolamine (dihexadecanoyl, n-C16:0) [cytosol] => ADP [cytosol] + H+ [cytosol] + Phosphate [cytosol] + Phosphatidylethanolamine (dihexadecanoyl, n-C16:0) [periplasm]. Phosphatidylethanolamine transport via ABC system (n-C16:0, periplasm), encoded by WP_010852363.1 or WP_010852475.1 or WP_010856118.1.
- ATP [cytosol] + H2O [cytosol] + Phosphatidylethanolamine (dihexadec-9enoyl, n-C16:1) [cytosol] => ADP [cytosol] + H+ [cytosol] + Phosphate [cytosol] + Phosphatidylethanolamine (dihexadec-9enoyl, n-C16:1) [periplasm]. Phosphatidylethanolamine transport via ABC system (n-C16:1, periplasm), encoded by WP_010852363.1 or WP_010852475.1 or WP_010856118.1.
- ATP [cytosol] + H2O [cytosol] + Phosphatidylethanolamine (dioctadecanoyl, n-C18:0) [cytosol] => ADP [cytosol] + H+ [cytosol] + Phosphate [cytosol] + Phosphatidylethanolamine (dioctadecanoyl, n-C18:0) [periplasm]. Phosphatidylethanolamine transport via ABC system (n-C18:0, periplasm), encoded by WP_010852363.1 or WP_010852475.1 or WP_010856118.1.
- ATP [cytosol] + H2O [cytosol] + Phosphatidylethanolamine (dioctadec-11-enoyl, n-C18:1) [cytosol] => ADP [cytosol] + H+ [cytosol] + Phosphate [cytosol] + Phosphatidylethanolamine (dioctadec-11-enoyl, n-C18:1) [periplasm]. Phosphatidylethanolamine transport via ABC system (n-C18:1, periplasm), encoded by WP_010852363.1 or WP_010852475.1 or WP_010856118.1.
- ATP [cytosol] + H2O [cytosol] + Phosphatidylglycerol (didodecanoyl, n-C12:0) [cytosol] => ADP [cytosol] + H+ [cytosol] + Phosphate [cytosol] + Phosphatidylglycerol (didodecanoyl, n-C12:0) [periplasm]. Phosphatidylglycerol transport via ABC system (n-C12:0, periplasm), encoded by WP_010852475.1 or WP_010856118.1.
- ATP [cytosol] + H2O [cytosol] + Phosphatidylglycerol (ditetradecanoyl, n-C14:0) [cytosol] => ADP [cytosol] + H+ [cytosol] + Phosphate [cytosol] + Phosphatidylglycerol (ditetradecanoyl, n-C14:0) [periplasm]. Phosphatidylglycerol transport via ABC system (n-C14:0, periplasm), encoded by WP_010852475.1 or WP_010856118.1.
- ATP [cytosol] + H2O [cytosol] + Phosphatidylglycerol (ditetradec-7-enoyl, n-C14:1) [cytosol] => ADP [cytosol] + H+ [cytosol] + Phosphate [cytosol] + Phosphatidylglycerol (ditetradec-7-enoyl, n-C14:1) [periplasm]. Phosphatidylglycerol transport via ABC system (n-C14:1, periplasm), encoded by WP_010852475.1 or WP_010856118.1.
- ATP [cytosol] + H2O [cytosol] + Phosphatidylglycerol (dihexadecanoyl, n-C16:0) [cytosol] => ADP [cytosol] + H+ [cytosol] + Phosphate [cytosol] + Phosphatidylglycerol (dihexadecanoyl, n-C16:0) [periplasm]. Phosphatidylglycerol transport via ABC system (n-C16:0, periplasm), encoded by WP_010852475.1 or WP_010856118.1.
- ATP [cytosol] + H2O [cytosol] + Phosphatidylglycerol (dihexadec-9-enoyl, n-C16:1) [cytosol] => ADP [cytosol] + H+ [cytosol] + Phosphate [cytosol] + Phosphatidylglycerol (dihexadec-9-enoyl, n-C16:1) [periplasm]. Phosphatidylglycerol transport via ABC system (n-C16:1, periplasm), encoded by WP_010852475.1 or WP_010856118.1.
- ATP [cytosol] + H2O [cytosol] + Phosphatidylglycerol (dioctadecanoyl, n-C18:0) [cytosol] => ADP [cytosol] + H+ [cytosol] + Phosphate [cytosol] + Phosphatidylglycerol (dioctadecanoyl, n-C18:0) [periplasm]. Phosphatidylglycerol transport via ABC system (n-C18:0, periplasm), encoded by WP_010852475.1 or WP_010856118.1.
- ATP [cytosol] + H2O [cytosol] + Phosphatidylglycerol (dioctadec-11-enoyl, n-C18:1) [cytosol] => ADP [cytosol] + H+ [cytosol] + Phosphate [cytosol] + Phosphatidylglycerol (dioctadec-11-enoyl, n-C18:1) [periplasm]. Phosphatidylglycerol transport via ABC system (n-C18:1, periplasm), encoded by WP_010852475.1 or WP_010856118.1.
- ATP [cytosol] + H2O [cytosol] + Phosphatidylglycerophosphate (ditetradec-7-enoyl, n-C14:1) [cytosol] => ADP [cytosol] + H+ [cytosol] + Phosphate [cytosol] + Phosphatidylglycerophosphate (ditetradec-7-enoyl, n-C14:1) [periplasm]. Phosphatidylglycerophosphate transport via ABC system (n-C14:1, periplasm), encoded by WP_010852475.1 or WP_010856118.1.
- H2O [cytosol] + Diphosphate [cytosol] => 2 Phosphate [cytosol] + H+ [periplasm]. Inorganic diphosphatase (one proton translocation) (periplasm) (EC 3.6.1.1), encoded by WP_035806344.1.
- H+ [periplasm] + Propionate (n-C3:0) [periplasm] => H+ [cytosol] + Propionate (n-C3:0) [cytosol]. H+/Propionate symporter (periplasm), encoded by WP_010856804.1.
- Sodium [periplasm] + Propionate (n-C3:0) [periplasm] => Sodium [cytosol] + Propionate (n-C3:0) [cytosol]. Na+/Propionate symporter (periplasm), encoded by WP_010855200.1 or WP_010856804.1.
- Sodium [periplasm] + L-Proline [periplasm] => Sodium [cytosol] + L-Proline [cytosol]. Na+/Proline-L symporter (periplasm), encoded by WP_010855200.1.
- ATP [cytosol] + H2O [cytosol] + Putrescine [periplasm] => ADP [cytosol] + H+ [cytosol] + Phosphate [cytosol] + Putrescine [cytosol]. Putrescine transport via ABC system (periplasm) (EC 3.6.3.31), encoded by WP_010856629.1.
- H+ [periplasm] + Pyruvate [periplasm] <=> H+ [cytosol] + Pyruvate [cytosol]. Pyruvate reversible transport via proton symport (periplasm), encoded by WP_010856804.1.
- Sodium [periplasm] + Pyruvate [periplasm] => Sodium [cytosol] + Pyruvate [cytosol]. Pyruvate transport via sodium symport, encoded by WP_010856804.1.
- H+ [periplasm] + L-Rhamnose [periplasm] => H+ [cytosol] + L-Rhamnose [cytosol]. L-rhamnose transport via proton symport (periplasm), encoded by WP_010856718.1.
- ATP [cytosol] + H2O [cytosol] + Salmochelin-S4 [cytosol] => ADP [cytosol] + H+ [cytosol] + Phosphate [cytosol] + Salmochelin-S4 [periplasm]. Salmochelin S4 transport via ABC system periplasm, encoded by WP_010855834.1.
- D-tartrate [periplasm] <=> D-tartrate [cytosol]. D Tartrate facilitated transport periplasm, no gene assigned.
- ATP [cytosol] + H2O [cytosol] + Taurine [periplasm] => ADP [cytosol] + H+ [cytosol] + Phosphate [cytosol] + Taurine [cytosol]. Taurine transport via ABC system (periplasm) (EC 3.6.3.36), no gene assigned.
- Toluene [periplasm] <=> Toluene [cytosol]. Toluene transport via diffusion, no gene assigned.
- H+ [periplasm] + 4-Hydroxybenzoate [periplasm] <=> 4-Hydroxybenzoate [cytosol] + H+ [cytosol]. UHBZ1t LPAREN pp RPAREN, encoded by WP_035806013.1.
- H+ [periplasm] + L-Valine [periplasm] <=> H+ [cytosol] + L-Valine [cytosol]. L-valine reversible transport via proton symport (periplasm), no gene assigned.
- H+ [periplasm] + D-Xylose [periplasm] => H+ [cytosol] + D-Xylose [cytosol]. D-xylose transport in via proton symport (periplasm), encoded by WP_010855480.1 or WP_010856358.1.
- H+ [periplasm] + L-Xylulose [periplasm] => H+ [cytosol] + L-Xylulose [cytosol]. L-xylulose transport in via proton symport (periplasm), encoded by (WP_010854975.1 and WP_010854977.1 and WP_010856548.1) or (WP_010854977.1 and WP_010856547.1 and WP_010856548.1) or (WP_010856547.1 and WP_010856548.1 and WP_010856549.1).
- H+ [cytosol] + Indole [cytosol] => H+ [periplasm] + Indole [periplasm]. Indole transport via proton symport, irreversible (periplasm), encoded by WP_010855687.1 or (WP_010855686.1 and WP_010855687.1).
- H+ [periplasm] + Indole [periplasm] <=> H+ [cytosol] + Indole [cytosol]. Indole transport via proton symport, reversible (periplasm), no gene assigned.

Subsystem: Transport, Inner Membrane